Pentose phosphate pathway in Mycena indigotica

Class: Carbohydrate degradation. Proteins placed by automatic annotation (unreviewed entries).

Sub-pathway: D-ribose 5-phosphate from D-ribulose 5-phosphate (non-oxidative stage)
Step 1 of 1: ribose-5-phosphate isomerase (EC 5.3.1.6). Genes: MIND_00608200 (A0A8H6SQS7)
  aldehydo-D-ribose 5-phosphate = D-ribulose 5-phosphate [RHEA:14657]

Sub-pathway: D-glyceraldehyde 3-phosphate and beta-D-fructose 6-phosphate from D-ribose 5-phosphate and D-xylulose 5-phosphate (non-oxidative stage)
Step 2 of 3: transaldolase (EC 2.2.1.2). Genes: MIND_01219900 (A0A8H6VS98), MIND_00230900 (A0A8H6WD69)
  D-sedoheptulose 7-phosphate + D-glyceraldehyde 3-phosphate = D-erythrose 4-phosphate + beta-D-fructose 6-phosphate [RHEA:17053]

Sub-pathway: D-ribulose 5-phosphate from D-glucose 6-phosphate (oxidative stage)
Step 1 of 3: glucose-6-phosphate dehydrogenase (NADP(+)) (EC 1.1.1.49); glucose-6-phosphate dehydrogenase [NAD(P)(+)] (EC 1.1.1.363). Genes: MIND_00734500 (A0A8H6SPN8)
  D-glucose 6-phosphate + NADP(+) = 6-phospho-D-glucono-1,5-lactone + NADPH + H(+) [RHEA:15841]
Step 2 of 3: 6-phosphogluconolactonase (EC 3.1.1.31). Genes: MIND_00462300 (A0A8H6W8A8)
  6-phospho-D-glucono-1,5-lactone + H2O = 6-phospho-D-gluconate + H(+) [RHEA:12556]
Step 3 of 3: phosphogluconate dehydrogenase (NADP(+)-dependent, decarboxylating) (EC 1.1.1.44). Genes: MIND_00461200 (A0A8H6SV12)
  6-phospho-D-gluconate + NADP(+) = D-ribulose 5-phosphate + CO2 + NADPH [RHEA:10116]

Sub-pathway: D-xylulose 5-phosphate from D-ribulose 5-phosphate (non-oxidative stage)
Step 1 of 1: ribulose-phosphate 3-epimerase (EC 5.1.3.1). Genes: MIND_00474300 (A0A8H6W5R8)
  D-ribulose 5-phosphate = D-xylulose 5-phosphate [RHEA:13677]

Not placed at a step:
Other members. Genes: MIND_01203900 (A0A8H6S4L2)
